Organism: Actinomadura kijaniata. Proteins placed by automatic annotation (unreviewed entries).

Sub-pathway: NH(3) and pyruvate from L-alanine
Step 1 of 1: alanine dehydrogenase (EC 1.4.1.1). Genes: HNR61_007441 (A0A7W3LWT3)
  L-alanine + NAD(+) + H2O = pyruvate + NH4(+) + NADH + H(+) [RHEA:18405]

Pathway: L-alanine degradation via dehydrogenase pathway (amino-acid degradation) in Actinomadura kijaniata.
